A KEGG organism pathway
Organism: Acinetobacter gyllenbergii (Prokaryotes > Bacteria > other Gammaproteobacteria > Acinetobacter)
Derived from the reference map by orthology, which does not show that the pathway is active here.

Reactions
- UDP-glucose <=> UDP-glucuronate. UDP-glucose + H2O + 2 NAD+ <=> UDP-glucuronate + 2 NADH + 2 H+ (R00286, EC 1.1.1.22). Catalysed by UDPglucose 6-dehydrogenase: FPL18_06565, FPL18_10145.
- D-Glucose 1-phosphate => UDP-glucose. UTP + D-Glucose 1-phosphate <=> Diphosphate + UDP-glucose (R00289, EC 2.7.7.9). Catalysed by UTP--glucose-1-phosphate uridylyltransferase: galU (FPL18_06570).
- D-Ribulose 5-phosphate <=> D-Xylulose 5-phosphate (R01529, EC 5.1.3.1). Catalysed by ribulose-phosphate 3-epimerase: FPL18_03370.
- D-Ribulose 1-phosphate <=> Glycerone phosphate + Glycolaldehyde (R12696, EC 4.1.2.17). Catalysed by L-fuculose-phosphate aldolase: FPL18_01825.

The pathway described above: Pentose and glucuronate interconversions - Acinetobacter gyllenbergii
KEGG pathway agyl00040
Class: Metabolism > Carbohydrate metabolism
